Pathway: Mitophagy - yeast - Podospora pseudocomata
KEGG pathway ppsd04139
Organism: Podospora pseudocomata (Eukaryotes > Fungi > Ascomycetes > Sordariomycetes)
Derived from the reference map by orthology, which does not show that the pathway is active here.
Class: Cellular Processes > Transport and catabolism

## Interactions and regulation (reference wiring, genes placed by orthology)
* Key: -> activation, -| inhibition, => induced expression, =| repressed expression, --- binding, -+- dissociation, ..> indirect effect, -/- lost interaction, ... state change.
* Sirolimus (JAN/USAN/INN) is linked to TOR1 (relation type not given)
* TOR1 -> the complex of SMD3 + SIN3
* QC762_123100/wsc1 -> PKC1_2 (indirect effect)

## Genes
* TOR1 (87910327): phosphatidylinositol kinase-related protein kinase tor1 [K07203; EC 2.7.11.1]
* SMD3 (87907717): small nuclear ribonucleoprotein Sm D3 [K11088]
* SIN3 (87905218): Transcriptional regulatory protein sin3 [K11644]
* YME1 (87908804): i-AAA protease yme1 [K08955; EC 3.4.24.-]
* QC762_123100 (87906633): uncharacterized protein [K11244]
* wsc1 (87911499): Protein SLG1 [K11244]
* PKC1_2 (87912426): Serine/threonine kinase [K02677; EC 2.7.11.13]
